Organism: Shouchella clausii DSM 8716, genome GCF_002250115.1 (Bacilli); 10 of 12 orthologous groups of one pathway present.

- MetL1, Aspartate kinase (COG0527; EC 2.7.2.4): BC8716_RS17020 (WP_094427638.1, 405 aa), BC8716_RS19510 (WP_094428400.1, 452 aa)
- Asd, Aspartate-semialdehyde dehydrogenase (COG0136; EC 1.2.1.11): BC8716_RS17015 (WP_094427635.1, 350 aa)
- DapA, 4-hydroxy-tetrahydrodipicolinate synthase (COG0329; EC 4.3.3.7): BC8716_RS00565 (WP_169715891.1, 301 aa), BC8716_RS04040 (WP_094424050.1, 306 aa), BC8716_RS09385 (WP_011248445.1, 301 aa), BC8716_RS12810 (WP_062746449.1, 306 aa), BC8716_RS16600 (WP_094427483.1, 306 aa), BC8716_RS17025 (WP_094427640.1, 296 aa), BC8716_RS17990 (WP_094427942.1, 301 aa)
- DapB, 4-hydroxy-tetrahydrodipicolinate reductase (COG0289; EC 1.17.1.8): BC8716_RS18680 (WP_094428159.1, 264 aa)
- DapD, Tetrahydrodipicolinate N-succinyltransferase (COG2171; EC 2.3.1.117): BC8716_RS15850 (WP_094427239.1, 240 aa)
- AbgB, N-acetyldiaminopimelate deacetylase (COG1473; EC 3.5.1.47): BC8716_RS03575 (WP_094423970.1, 402 aa), BC8716_RS06470 (WP_094424392.1, 397 aa), BC8716_RS09060 (WP_257252814.1, 357 aa), BC8716_RS09065 (WP_094425013.1, 396 aa), BC8716_RS09205 (WP_094425061.1, 386 aa), BC8716_RS11920 (WP_094425954.1, 481 aa), BC8716_RS11930 (WP_094425958.1, 427 aa), BC8716_RS13610 (WP_094426484.1, 422 aa), BC8716_RS13635 (WP_094426492.1, 393 aa), BC8716_RS15860 (WP_094427244.1, 374 aa), BC8716_RS18985 (WP_094428257.1, 395 aa), BC8716_RS20315 (WP_094428650.1, 390 aa)
- DapF, Diaminopimelate epimerase (COG0253; EC 5.1.1.7): BC8716_RS13270 (WP_011247776.1, 282 aa)
- LysA, Diaminopimelate decarboxylase (COG0019; EC 4.1.1.20): BC8716_RS19270 (WP_094428339.1, 443 aa)
- ARO8, 2-aminoadipate aminotransferase (COG1167; EC 2.6.1.39): BC8716_RS00130 (WP_094423418.1, 471 aa), BC8716_RS02660 (WP_094423811.1, 426 aa), BC8716_RS04145 (WP_094424068.1, 464 aa), BC8716_RS05035 (WP_094424225.1, 468 aa), BC8716_RS07580 (WP_094424569.1, 491 aa), BC8716_RS20915 (WP_094429324.1, 400 aa)
- LysX, LysW-2-aminoadipate ligase (COG0189; EC 6.3.2.43): BC8716_RS16115 (WP_094427327.1, 256 aa)
Not found in this genome: Lys2b (COG3320), Saccharopine reductase (COG1748)

Pathway or system: Lysine biosynthesis.
